Pyrimidine metabolism - Streptomyces peucetius subsp. caesius
KEGG pathway speu00240
Organism: Streptomyces peucetius subsp. caesius (Prokaryotes > Bacteria > Actinomycetota > Streptomyces)
Projected from a reference pathway through KEGG orthologs, so not all of it need apply to this organism.
Class: Metabolism > Nucleotide metabolism

Pyrimidine deoxyribonucleotide biosynthesis, UDP => dTTP (module M00938, complete in this genome):
1. UDP => dUDP. dUDP + Thioredoxin disulfide + H2O <=> Thioredoxin + UDP (R02018, EC 1.17.4.1). Catalysed by ribonucleoside-diphosphate reductase alpha chain: CGZ69_23655, CGZ69_27250; ribonucleoside-diphosphate reductase beta chain: CGZ69_23650.
2. dUDP <=> dUTP. ATP + dUDP <=> ADP + dUTP (R02331, EC 2.7.4.6). Catalysed by nucleoside-diphosphate kinase: CGZ69_11930.
3. dUTP => dUMP. dUTP + H2O <=> dUMP + Diphosphate (R02100, EC 3.6.1.23). Catalysed by dUTP diphosphatase: CGZ69_27535.
4. dUMP => dTMP. 5,10-Methylenetetrahydrofolate + dUMP + NADPH + H+ <=> Tetrahydrofolate + dTMP + NADP+ (R06613, EC 2.1.1.148). Catalysed by thymidylate synthase (FAD): CGZ69_26720.
5. dTMP => dTDP. ATP + dTMP <=> ADP + dTDP (R02094, EC 2.7.4.9). Catalysed by dTMP kinase: CGZ69_10210.
6. dTDP <=> dTTP. ATP + dTDP <=> ADP + dTTP (R02093, EC 2.7.4.6). Catalysed by nucleoside-diphosphate kinase: CGZ69_11930.

Pyrimidine ribonucleotide biosynthesis, UMP => UDP/UTP,CDP/CTP (module M00052, complete in this genome):
1. UMP <=> UDP. ATP + UMP <=> ADP + UDP (R00158, EC 2.7.4.22). Catalysed by uridylate kinase: CGZ69_26265.
2. UDP <=> UTP. ATP + UDP <=> ADP + UTP (R00156, EC 2.7.4.6). Catalysed by nucleoside-diphosphate kinase: CGZ69_11930.
3. UTP => CTP. ATP + UTP + Ammonia <=> ADP + Orthophosphate + CTP (R00571, EC 6.3.4.2). Catalysed by CTP synthase: CGZ69_07485. Alternatively: ATP + UTP + L-Glutamine + H2O <=> ADP + Orthophosphate + CTP + L-Glutamate (R00573, EC 6.3.4.2). Catalysed by CTP synthase: CGZ69_07485.
4. CTP <=> CDP. ATP + CDP <=> ADP + CTP (R00570, EC 2.7.4.6). Catalysed by nucleoside-diphosphate kinase: CGZ69_11930.

Deoxyribonucleotide biosynthesis, ADP/GDP/CDP/UDP => dATP/dGTP/dCTP/dUTP (module M00053, complete in this genome):
1. ADP => dADP. dADP + Thioredoxin disulfide + H2O <=> Thioredoxin + ADP (R02017, EC 1.17.4.1). Catalysed by ribonucleoside-diphosphate reductase alpha chain: CGZ69_23655, CGZ69_27250; ribonucleoside-diphosphate reductase beta chain: CGZ69_23650.
2. dADP => dATP. ATP + dADP <=> ADP + dATP (R01137, EC 2.7.4.6). Catalysed by nucleoside-diphosphate kinase: CGZ69_11930.
3. New starting compound: GDP => dGDP. dGDP + Thioredoxin disulfide + H2O <=> GDP + Thioredoxin (R02019, EC 1.17.4.1). Catalysed by ribonucleoside-diphosphate reductase alpha chain: CGZ69_23655, CGZ69_27250; ribonucleoside-diphosphate reductase beta chain: CGZ69_23650.
4. dGDP => dGTP. ATP + dGDP <=> ADP + dGTP (R01857, EC 2.7.4.6). Catalysed by nucleoside-diphosphate kinase: CGZ69_11930.
5. New starting compound: CDP => dCDP. dCDP + Thioredoxin disulfide + H2O <=> Thioredoxin + CDP (R02024, EC 1.17.4.1). Catalysed by ribonucleoside-diphosphate reductase alpha chain: CGZ69_23655, CGZ69_27250; ribonucleoside-diphosphate reductase beta chain: CGZ69_23650.
6. dCDP <=> dCTP. ATP + dCDP <=> ADP + dCTP (R02326, EC 2.7.4.6). Catalysed by nucleoside-diphosphate kinase: CGZ69_11930.
7. New starting compound: UDP => dUDP. Reaction R02018 (CGZ69_23655, CGZ69_27250, CGZ69_23650), as in step 1 of module M00938.
8. dUDP <=> dUTP. Reaction R02331 (CGZ69_11930), as in step 2 of module M00938.

De novo pyrimidine biosynthesis, glutamine (+ PRPP) => UMP (module M00051, partly present):
1. L-Glutamine => Carbamoyl phosphate. 2 ATP + L-Glutamine + HCO3- + H2O <=> 2 ADP + Orthophosphate + L-Glutamate + Carbamoyl phosphate (R00575, EC 6.3.5.5). Catalysed by carbamoyl-phosphate synthase small subunit: CGZ69_05880.
2. Carbamoyl phosphate => N-Carbamoyl-L-aspartate. Reaction R01397. No gene is listed for this step.
3. N-Carbamoyl-L-aspartate <=> (S)-Dihydroorotate. (S)-Dihydroorotate + H2O <=> N-Carbamoyl-L-aspartate (R01993, EC 3.5.2.3). Catalysed by dihydroorotase: CGZ69_05890.
4. (S)-Dihydroorotate <=> Orotate. (S)-Dihydroorotate + Quinone <=> Orotate + Hydroquinone (R01868, EC 1.3.5.2). Catalysed by dihydroorotate dehydrogenase: CGZ69_05870.
5. Orotate + 5-Phospho-alpha-D-ribose 1-diphosphate <=> Orotidine 5'-phosphate. Orotidine 5'-phosphate + Diphosphate <=> Orotate + 5-Phospho-alpha-D-ribose 1-diphosphate (R01870, EC 2.4.2.10). Catalysed by orotate phosphoribosyltransferase: CGZ69_19100.
6. Orotidine 5'-phosphate => UMP. Orotidine 5'-phosphate <=> UMP + CO2 (R00965, EC 4.1.1.23). Catalysed by orotidine-5'-phosphate decarboxylase: pyrF (CGZ69_05865), pyrF (CGZ69_10650).

Further reactions:
* 3-Ureidopropionate => beta-Alanine. 3-Ureidopropionate + H2O <=> beta-Alanine + CO2 + Ammonia (R00905, EC 3.5.1.6). Catalysed by beta-ureidopropionase: CGZ69_30345; beta-ureidopropionase / N-carbamoyl-L-amino-acid hydrolase: CGZ69_13895.
* (R)-3-Ureidoisobutyrate => (R)-3-Amino-2-methylpropanoate. (R)-3-Ureidoisobutyrate + H2O <=> (R)-3-Amino-2-methylpropanoate + CO2 + Ammonia (R04666, EC 3.5.1.6). Catalysed by beta-ureidopropionase: CGZ69_30345; beta-ureidopropionase / N-carbamoyl-L-amino-acid hydrolase: CGZ69_13895.
* 3-Oxopropanoate => 3-Hydroxypropanoate. 3-Hydroxypropanoate + NADP+ <=> 3-Oxopropanoate + NADPH + H+ (R09289, EC 1.1.1.-). Catalysed by 3-hydroxypropanoate dehydrogenase: CGZ69_22800.
* Uracil => UMP. UMP + Diphosphate <=> Uracil + 5-Phospho-alpha-D-ribose 1-diphosphate (R00966, EC 2.4.2.9). Catalysed by uracil phosphoribosyltransferase: CGZ69_17290; pyrimidine operon attenuation protein / uracil phosphoribosyltransferase: CGZ69_05900.
* UMP => Uridine. UMP + H2O <=> Uridine + Orthophosphate (R00963, EC 3.1.3.5). Catalysed by 5'-nucleotidase: CGZ69_16675; 5'-nucleotidase: CGZ69_12875.
* Uracil <=> Pseudouridine 5'-phosphate. Uracil + D-Ribose 5-phosphate <=> Pseudouridine 5'-phosphate + H2O (R01055, EC 4.2.1.70). Catalysed by pseudouridylate synthase: CGZ69_08445.
* Uridine => Uracil. Uridine + H2O <=> Uracil + D-Ribose (R01080, EC 3.2.2.3). Catalysed by inosine/uridine nucleosidase: CGZ69_04725.
* dUMP => dUDP. ATP + dUMP <=> ADP + dUDP (R02098, EC 2.7.4.9). Catalysed by dTMP kinase: CGZ69_10210.
* dUMP => Deoxyuridine. dUMP + H2O <=> Deoxyuridine + Orthophosphate (R02102, EC 3.1.3.5). Catalysed by 5'-nucleotidase: CGZ69_16675; 5'-nucleotidase: CGZ69_12875.
* Deoxyuridine => dUMP. ATP + Deoxyuridine <=> ADP + dUMP (R02099, EC 2.7.1.21). Catalysed by thymidine kinase: CGZ69_27435.
* Deoxyuridine <=> Uracil. Deoxyuridine + Orthophosphate <=> Uracil + 2-Deoxy-D-ribose 1-phosphate (R02484, EC 2.4.2.4). Catalysed by thymidine phosphorylase: CGZ69_22060.
* dTMP => Thymidine. dTMP + H2O <=> Thymidine + Orthophosphate (R01569, EC 3.1.3.5). Catalysed by 5'-nucleotidase: CGZ69_16675; 5'-nucleotidase: CGZ69_12875.
* Thymidine => dTMP. ATP + Thymidine <=> ADP + dTMP (R01567, EC 2.7.1.21). Catalysed by thymidine kinase: CGZ69_27435.
* Thymidine <=> Thymine + 2-Deoxy-D-ribose 1-phosphate. Thymidine + Orthophosphate <=> Thymine + 2-Deoxy-D-ribose 1-phosphate (R01570, EC 2.4.2.4). Catalysed by thymidine phosphorylase: CGZ69_22060.
* dTTP => dTMP. dTTP + H2O <=> dTMP + Diphosphate (R11323, EC 3.6.1.-). Catalysed by nucleoside triphosphate pyrophosphatase: CGZ69_22205.
* UTP => UMP. UTP + H2O <=> UMP + Diphosphate (R00662, EC 3.6.1.-). Catalysed by nucleoside triphosphate pyrophosphatase: CGZ69_22205.
* CTP => CMP. CTP + H2O <=> CMP + Diphosphate (R00515, EC 3.6.1.-). Catalysed by nucleoside triphosphate pyrophosphatase: CGZ69_22205.
* Cytosine => Uracil. Cytosine + H2O <=> Uracil + Ammonia (R00974, EC 3.5.4.1). Catalysed by cytosine/creatinine deaminase: CGZ69_20910; cytosine/creatinine deaminase: CGZ69_20445.
* CMP => Cytidine. CMP + H2O <=> Cytidine + Orthophosphate (R00511, EC 3.1.3.5). Catalysed by 5'-nucleotidase: CGZ69_16675; 5'-nucleotidase: CGZ69_12875.
* CMP <=> CDP. ATP + CMP <=> ADP + CDP (R00512, EC 2.7.4.25). Catalysed by CMP/dCMP kinase: CGZ69_07395.
* dCMP => Deoxycytidine. dCMP + H2O <=> Deoxycytidine + Orthophosphate (R01664, EC 3.1.3.5). Catalysed by 5'-nucleotidase: CGZ69_16675; 5'-nucleotidase: CGZ69_12875.
* dCMP <=> dCDP. ATP + dCMP <=> ADP + dCDP (R01665, EC 2.7.4.25). Catalysed by CMP/dCMP kinase: CGZ69_07395.
* 2'-Deoxy-5-hydroxymethylcytidine-5'-diphosphate => 2'-Deoxy-5-hydroxymethylcytidine-5'-triphosphate. 2'-Deoxy-5-hydroxymethylcytidine-5'-diphosphate + ATP <=> 2'-Deoxy-5-hydroxymethylcytidine-5'-triphosphate + ADP (R00139, EC 2.7.4.6). Catalysed by nucleoside-diphosphate kinase: CGZ69_11930.
* Deoxycytidine => Deoxyuridine. Deoxycytidine + H2O <=> Deoxyuridine + Ammonia (R02485, EC 3.5.4.5). Catalysed by cytidine deaminase: CGZ69_22055.
* dCTP => dUTP. dCTP + H2O <=> dUTP + Ammonia (R02325, EC 3.5.4.13). Catalysed by dCTP deaminase: CGZ69_18990.
* Cytidine => Uridine. Cytidine + H2O <=> Uridine + Ammonia (R01878, EC 3.5.4.5). Catalysed by cytidine deaminase: CGZ69_22055.
* 5-Methylcytosine => Thymine. 5-Methylcytosine + H2O <=> Thymine + Ammonia (R01411, EC 3.5.4.1). Catalysed by cytosine/creatinine deaminase: CGZ69_20910; cytosine/creatinine deaminase: CGZ69_20445.
* 2',3'-Cyclic UMP => 3'-UMP. 2',3'-Cyclic UMP + H2O <=> 3'-UMP (R03538, EC 3.1.4.16). Catalysed by 2',3'-cyclic-nucleotide 2'-phosphodiesterase / 3'-nucleotidase: CGZ69_08615.
* 3'-UMP => Uridine. 3'-UMP + H2O <=> Uridine + Orthophosphate (R01877, EC 3.1.3.6). Catalysed by 2',3'-cyclic-nucleotide 2'-phosphodiesterase / 3'-nucleotidase: CGZ69_08615.
* 2',3'-Cyclic CMP => 3'-CMP. 2',3'-Cyclic CMP + H2O <=> 3'-CMP (R03929, EC 3.1.4.16). Catalysed by 2',3'-cyclic-nucleotide 2'-phosphodiesterase / 3'-nucleotidase: CGZ69_08615.
* 3'-CMP => Cytidine. 3'-CMP + H2O <=> Cytidine + Orthophosphate (R02370, EC 3.1.3.6). Catalysed by 2',3'-cyclic-nucleotide 2'-phosphodiesterase / 3'-nucleotidase: CGZ69_08615.

Modules complete in this genome:
* Pyrimidine ribonucleotide biosynthesis, UMP => UDP/UTP,CDP/CTP (M00052)
* Deoxyribonucleotide biosynthesis, ADP/GDP/CDP/UDP => dATP/dGTP/dCTP/dUTP (M00053)
* Pyrimidine deoxyribonucleotide biosynthesis, UDP => dTTP (M00938)
